# Xylene degradation - Acidocella sp. MX-AZ03
KEGG pathway acim00622
Organism: Acidocella sp. MX-AZ03 (Prokaryotes > Bacteria > Alphaproteobacteria > Acidocella)
The steps and any description are KEGG's general ones. This genome's genes are matched to them by orthology.
Class: Metabolism > Xenobiotics biodegradation and metabolism

Xylene degradation, xylene => methylbenzoate (module M00537, partly present):
Step 1: p-Xylene => 4-Methylbenzyl alcohol. Reaction R05288. No gene is listed for this step.
Step 2: 4-Methylbenzyl alcohol => p-Tolualdehyde. 4-Methylbenzyl alcohol + NAD+ <=> p-Tolualdehyde + NADH + H+ (R05282, EC 1.1.1.90). Catalysed by aryl-alcohol dehydrogenase: GT370_03535.
Step 3: p-Tolualdehyde => Toluate. p-Tolualdehyde + NADP+ + H2O <=> Toluate + NADPH + H+ (R05289, EC 1.2.1.28). Catalysed by benzaldehyde dehydrogenase (NAD): GT370_03530.
Step 4: New starting compound: o-Xylene => 2-Methylbenzyl alcohol. Reaction R05442. No gene is listed for this step.
Step 5: 2-Methylbenzyl alcohol => 2-Methylbenzaldehyde. 2-Methylbenzyl alcohol + NAD+ <=> 2-Methylbenzaldehyde + NADH + H+ (R05348, EC 1.1.1.90). Catalysed by aryl-alcohol dehydrogenase: GT370_03535.
Step 6: 2-Methylbenzaldehyde => o-Toluate. 2-Methylbenzaldehyde + NADP+ + H2O <=> o-Toluate + NADPH + H+ (R05663, EC 1.2.1.28). Catalysed by benzaldehyde dehydrogenase (NAD): GT370_03530.
Step 7: New starting compound: m-Xylene => 3-Methylbenzyl alcohol. Reaction R05443. No gene is listed for this step.
Step 8: 3-Methylbenzyl alcohol => 3-Methylbenzaldehyde. 3-Methylbenzyl alcohol + NAD+ <=> 3-Methylbenzaldehyde + NADH + H+ (R05347, EC 1.1.1.90). Catalysed by aryl-alcohol dehydrogenase: GT370_03535.
Step 9: 3-Methylbenzaldehyde => m-Methylbenzoate. 3-Methylbenzaldehyde + NADP+ + H2O <=> m-Methylbenzoate + NADPH + H+ (R05664, EC 1.2.1.28). Catalysed by benzaldehyde dehydrogenase (NAD): GT370_03530.
